A KEGG organism pathway
Organism: Metarhizium brunneum (Eukaryotes > Fungi > Ascomycetes > Sordariomycetes)
The steps and any description are KEGG's general ones. This genome's genes are matched to them by orthology.

## Reaction sequence 1
1. D-Galacturonate => L-Galactonate. L-Galactonate + NADP+ <=> D-Galacturonate + NADPH + H+ (R07676, EC 1.1.1.365, 1.1.1.-). Catalysed by D-galacturonate reductase: G6M90_00g062690 (26244561); D-galacturonate reductase: gar1_1 (26243754). Alternatively: L-Galactonate + NAD+ <=> D-Galacturonate + NADH + H+ (R10565, EC 1.1.1.-). Catalysed by D-galacturonate reductase: G6M90_00g062690.
2. L-Galactonate => 2-Dehydro-3-deoxy-L-galactonate. L-Galactonate <=> 2-Dehydro-3-deoxy-L-galactonate + H2O (R10532, EC 4.2.1.146). Catalysed by L-galactonate dehydratase: lgd1 (26239597).
3. 2-Dehydro-3-deoxy-L-galactonate => L-Glyceraldehyde. 2-Dehydro-3-deoxy-L-galactonate <=> Pyruvate + L-Glyceraldehyde (R10550, EC 4.1.2.54). Catalysed by L-threo-3-deoxy-hexylosonate aldolase: lga1 (26244562).
4. L-Glyceraldehyde => Glycerol. L-Glyceraldehyde + NADPH + H+ <=> Glycerol + NADP+ (R10563, EC 1.1.1.372). Catalysed by L-glyceraldehyde reductase: gld1_1 (26240041).

## Further reactions
UDP-glucose <=> UDP-glucuronate. UDP-glucose + H2O + 2 NAD+ <=> UDP-glucuronate + 2 NADH + 2 H+ (R00286, EC 1.1.1.22). Catalysed by UDPglucose 6-dehydrogenase: UGD4 (26241684).
D-Glucuronate <=> L-Gulonate. L-Gulonate + NADP+ <=> D-Glucuronate + NADPH + H+ (R01481, EC 1.1.1.2). Catalysed by alcohol dehydrogenase (NADP+): ADH6_0 (26238304), ADH6_3 (26243390), ADH6_1 (26244031), ADH6_2 (26247756).
L-Xylulose <=> Xylitol. Xylitol + NADP+ <=> L-Xylulose + NADPH + H+ (R01904, EC 1.1.1.10). Catalysed by L-xylulose reductase: lxr4 (26239757); L-xylulose reductase: lxr3 (26244169).
Xylitol <=> D-Xylulose. Xylitol + NAD+ <=> D-Xylulose + NADH + H+ (R01896, EC 1.1.1.14, 1.1.1.9). Catalysed by L-iditol 2-dehydrogenase: ladA (26243753); D-xylulose reductase: G6M90_00g026960 (26237334), xdhA_1 (26239355), G6M90_00g040110 (26239924), xdhA_0 (26244190).
D-Xylulose <=> D-Xylulose 5-phosphate. ATP + D-Xylulose <=> ADP + D-Xylulose 5-phosphate (R01639, EC 2.7.1.17). Catalysed by xylulokinase: G6M90_00g086600 (26244968).
D-Glucose 1-phosphate => UDP-glucose. UTP + D-Glucose 1-phosphate <=> Diphosphate + UDP-glucose (R00289, EC 2.7.7.9). Catalysed by UTP--glucose-1-phosphate uridylyltransferase: G6M90_00g101420 (26240628).
Xylitol <=> D-Xylose. Xylitol + NADP+ <=> D-Xylose + NADPH + H+ (R01431, EC 1.1.1.307, 1.1.1.431). Catalysed by D-xylose reductase: xyl1 (26242741).
D-Xylose => D-Xylonolactone. D-Xylose + NADP+ <=> D-Xylonolactone + NADPH + H+ (R01430, EC 1.1.1.179). Catalysed by D-xylose 1-dehydrogenase (NADP+, D-xylono-1,5-lactone-forming): xyd1 (26242414).
D-Xylose => Xylitol. Xylitol + NAD+ <=> D-Xylose + NADH + H+ (R09477, EC 1.1.1.307, 1.1.1.430). Catalysed by D-xylose reductase: xyl1.
2-Dehydro-3-deoxy-D-gluconate <=> (4S)-4,6-Dihydroxy-2,5-dioxohexanoate. 2-Dehydro-3-deoxy-D-gluconate + NAD+ <=> (4S)-4,6-Dihydroxy-2,5-dioxohexanoate + NADH + H+ (R01542, EC 1.1.1.127). Catalysed by 2-dehydro-3-deoxy-D-gluconate 5-dehydrogenase: kduD_1 (26243749), kduD_0 (26244038).
D-Ribulose 5-phosphate <=> D-Xylulose 5-phosphate (R01529, EC 5.1.3.1). Catalysed by ribulose-phosphate 3-epimerase: RPE1 (26240686).
D-Ribulose <=> D-Ribulose 5-phosphate. ATP + D-Ribulose <=> ADP + D-Ribulose 5-phosphate (R01526, EC 2.7.1.47). Catalysed by D-ribulokinase: G6M90_00g034460 (26239407).
L-Arabitol <=> L-Xylulose. L-Arabitol + NAD+ <=> L-Xylulose + NADH + H+ (R01903, EC 1.1.1.12). Catalysed by L-arabinitol 4-dehydrogenase: lad1 (26242925).
D-Arabitol <=> D-Xylulose. D-Arabitol + NADP+ <=> D-Xylulose + NADPH + H+ (R07143, EC 1.1.1.287). Catalysed by D-arabinitol dehydrogenase (NADP+): ARD1 (26242453).
D-Arabitol <=> D-Ribulose. D-Arabitol + NADP+ <=> D-Ribulose + NADPH + H+ (R07144, EC 1.1.1.287). Catalysed by D-arabinitol dehydrogenase (NADP+): ARD1.

The pathway described above: Pentose and glucuronate interconversions - Metarhizium brunneum
KEGG pathway mbrn00040
Class: Metabolism > Carbohydrate metabolism

## Modules complete in this genome
Galacturonate degradation, fungi, galacturonate => glycerol (M00630)
